# Porphyrin metabolism - Paenibacillus polygoni
KEGG pathway ppog00860
Organism: Paenibacillus polygoni (Prokaryotes > Bacteria > Bacilli > Paenibacillus)
The steps and any description are KEGG's general ones. This genome's genes are matched to them by orthology.
Class: Metabolism > Metabolism of cofactors and vitamins

Porphyrins are a group of chemical compounds with the backbone ring structure consisting of four linked pyrrole units. Metal complexes of porphyrins, as well as those of corrinoids with the one-carbon shorter ring structure, play important biological roles. They include iron-containing heme, magnesium-containing chlorophyll, nickel-containing coenzyme F430 and cobalt-containing cobamide (such as vitamin B12 coenzyme) as shown in this map.

Heme biosynthesis, bacteria, glutamyl-tRNA => coproporphyrin III => heme (module M00926, complete in this genome)
Step 1: L-Glutamyl-tRNA(Glu) => (S)-4-Amino-5-oxopentanoate. L-Glutamyl-tRNA(Glu) + NADPH + H+ <=> (S)-4-Amino-5-oxopentanoate + tRNA(Glu) + NADP+ (R04109, EC 1.2.1.70). Catalysed by glutamyl-tRNA reductase: hemA (QPK24_19255).
Step 2: (S)-4-Amino-5-oxopentanoate => 5-Aminolevulinate. 5-Aminolevulinate <=> (S)-4-Amino-5-oxopentanoate (R02272, EC 5.4.3.8). Catalysed by glutamate-1-semialdehyde 2,1-aminomutase: QPK24_02945, hemL (QPK24_19225).
Step 3: 5-Aminolevulinate => Porphobilinogen. 2 5-Aminolevulinate <=> Porphobilinogen + 2 H2O (R00036, EC 4.2.1.24). Catalysed by porphobilinogen synthase: hemB (QPK24_19230).
Step 4: Porphobilinogen => Hydroxymethylbilane. 4 Porphobilinogen + H2O <=> Hydroxymethylbilane + 4 Ammonia (R00084, EC 2.5.1.61). Catalysed by hydroxymethylbilane synthase: hemC (QPK24_19240).
Step 5: Hydroxymethylbilane => Uroporphyrinogen III. Hydroxymethylbilane <=> Uroporphyrinogen III + H2O (R03165, EC 4.2.1.75). Catalysed by uroporphyrinogen-III synthase: QPK24_09840, QPK24_22190; uroporphyrinogen III methyltransferase / synthase: cobA (QPK24_19235).
Step 6: Uroporphyrinogen III => Coproporphyrinogen III. Uroporphyrinogen III <=> Coproporphyrinogen III + 4 CO2 (R03197, EC 4.1.1.37). Catalysed by uroporphyrinogen decarboxylase: hemE (QPK24_08075).
Step 7: Coproporphyrinogen III => Coproporphyrin III. Coproporphyrinogen III + 3 Oxygen <=> Coproporphyrin III + 3 Hydrogen peroxide (R04178, EC 1.3.3.15). Catalysed by protoporphyrinogen/coproporphyrinogen III oxidase: hemG (QPK24_03835).
Step 8: Coproporphyrin III => Fe-coproporphyrin III. Fe-coproporphyrin III + 2 H+ <=> Coproporphyrin III + Fe2+ (R11329, EC 4.99.1.9). Catalysed by protoporphyrin/coproporphyrin ferrochelatase: hemH (QPK24_08080).
Step 9: Fe-coproporphyrin III => Heme. Fe-coproporphyrin III + 2 Hydrogen peroxide <=> Heme + 2 CO2 + 4 H2O (R11522, EC 1.3.98.5). Catalysed by hydrogen peroxide-dependent heme synthase: QPK24_19840.

Cobalamin biosynthesis, cobyrinate a,c-diamide => cobalamin (module M00122, partly present)
Step 1: Cob(II)yrinate a,c diamide => Adenosyl cobyrinate a,c diamide. 2 ATP + 2 Cob(II)yrinate a,c diamide + [Reduced NADPH---hemoprotein reductase] <=> 2 Triphosphate + 2 Adenosyl cobyrinate a,c diamide + [Oxidized NADPH---hemoprotein reductase] (R12184, EC 2.5.1.17). Catalysed by cob(I)alamin adenosyltransferase: QPK24_07215.
Step 2: Adenosyl cobyrinate a,c diamide => Adenosyl cobyrinate hexaamide. Adenosyl cobyrinate a,c diamide + 4 L-Glutamine + 4 ATP + 4 H2O <=> Adenosyl cobyrinate hexaamide + 4 L-Glutamate + 4 Orthophosphate + 4 ADP (R05225, EC 6.3.5.10). Catalysed by adenosylcobyric acid synthase: QPK24_05735.
Step 3: Adenosyl cobyrinate hexaamide => Adenosyl cobinamide. ATP + Adenosyl cobyrinate hexaamide + (R)-1-Aminopropan-2-ol <=> ADP + Orthophosphate + Adenosyl cobinamide (R07302, EC 6.3.1.10). Catalysed by adenosylcobinamide-phosphate synthase: cbiB (QPK24_05695).
Step 4: Adenosyl cobinamide => Adenosyl cobinamide phosphate. Adenosyl cobinamide + ATP <=> Adenosyl cobinamide phosphate + ADP (R05221, EC 2.7.1.156). Catalysed by adenosylcobinamide kinase / adenosylcobinamide-phosphate guanylyltransferase: cobU (QPK24_05725), QPK24_07210. Alternatively: Adenosyl cobinamide + GTP <=> Adenosyl cobinamide phosphate + GDP (R06558, EC 2.7.1.156). Catalysed by adenosylcobinamide kinase / adenosylcobinamide-phosphate guanylyltransferase: cobU, QPK24_07210.
Alternative to steps 3-4: Adenosyl cobyrinate hexaamide => Adenosyl cobinamide phosphate. Adenosyl cobyrinate hexaamide + D-1-Aminopropan-2-ol O-phosphate + ATP <=> Adenosyl cobinamide phosphate + ADP + Orthophosphate (R06529, EC 6.3.1.10). Catalysed by adenosylcobinamide-phosphate synthase: cbiB.
Step 5: Adenosyl cobinamide phosphate => Adenosine-GDP-cobinamide. Adenosyl cobinamide phosphate + GTP <=> Adenosine-GDP-cobinamide + Diphosphate (R05222, EC 2.7.7.62). Catalysed by adenosylcobinamide kinase / adenosylcobinamide-phosphate guanylyltransferase: cobU, QPK24_07210.
Step 6: New starting compound: Dimethylbenzimidazole => N1-(5-Phospho-alpha-D-ribosyl)-5,6-dimethylbenzimidazole. Nicotinate D-ribonucleotide + Dimethylbenzimidazole <=> Nicotinate + N1-(5-Phospho-alpha-D-ribosyl)-5,6-dimethylbenzimidazole + H+ (R04148, EC 2.4.2.21). Catalysed by nicotinate-nucleotide--dimethylbenzimidazole phosphoribosyltransferase: cobT (QPK24_05720).
Step 7: N1-(5-Phospho-alpha-D-ribosyl)-5,6-dimethylbenzimidazole => alpha-Ribazole. Reaction R04594. No gene is listed for this step.
Step 8: Adenosine-GDP-cobinamide + alpha-Ribazole => Cobamide coenzyme. Cobamide coenzyme + GMP <=> Adenosine-GDP-cobinamide + alpha-Ribazole (R05223, EC 2.7.8.26). Catalysed by adenosylcobinamide-GDP ribazoletransferase: cobS (QPK24_05730).

Heme biosynthesis, plants and bacteria, glutamate => heme (module M00121, partly present)
Step 1: L-Glutamate => L-Glutamyl-tRNA(Glu). Reaction R05578. No gene is listed for this step.
Step 2: L-Glutamyl-tRNA(Glu) => (S)-4-Amino-5-oxopentanoate. Reaction R04109 (hemA), as in step 1 of module M00926.
Step 3: (S)-4-Amino-5-oxopentanoate => 5-Aminolevulinate. Reaction R02272 (QPK24_02945, hemL), as in step 2 of module M00926.
Step 4: 5-Aminolevulinate => Porphobilinogen. Reaction R00036 (hemB), as in step 3 of module M00926.
Step 5: Porphobilinogen => Hydroxymethylbilane. Reaction R00084 (hemC), as in step 4 of module M00926.
Step 6: Hydroxymethylbilane => Uroporphyrinogen III. Reaction R03165 (QPK24_09840, QPK24_22190, cobA), as in step 5 of module M00926.
Step 7: Uroporphyrinogen III => Coproporphyrinogen III. Reaction R03197 (hemE), as in step 6 of module M00926.
Step 8: Coproporphyrinogen III => Protoporphyrinogen IX. Reaction R03220 or R06895. No gene is listed for this step.
Step 9: Protoporphyrinogen IX => Protoporphyrin. Protoporphyrinogen IX + 3 Oxygen <=> Protoporphyrin + 3 Hydrogen peroxide (R03222, EC 1.3.3.4). Catalysed by protoporphyrinogen/coproporphyrinogen III oxidase: hemG.
Step 10: Protoporphyrin => Heme. Protoporphyrin + Fe2+ <=> Heme + 2 H+ (R00310, EC 4.98.1.1). Catalysed by protoporphyrin/coproporphyrin ferrochelatase: hemH.

Siroheme biosynthesis, glutamyl-tRNA => siroheme (module M00846, partly present)
Step 1: L-Glutamyl-tRNA(Glu) => (S)-4-Amino-5-oxopentanoate. Reaction R04109 (hemA), as in step 1 of module M00926.
Step 2: (S)-4-Amino-5-oxopentanoate => 5-Aminolevulinate. Reaction R02272 (QPK24_02945, hemL), as in step 2 of module M00926.
Step 3: 5-Aminolevulinate => Porphobilinogen. Reaction R00036 (hemB), as in step 3 of module M00926.
Step 4: Porphobilinogen => Hydroxymethylbilane. Reaction R00084 (hemC), as in step 4 of module M00926.
Step 5: Hydroxymethylbilane => Uroporphyrinogen III. Reaction R03165 (QPK24_09840, QPK24_22190, cobA), as in step 5 of module M00926.
Step 6: Uroporphyrinogen III => Precorrin 2. 2 S-Adenosyl-L-methionine + Uroporphyrinogen III <=> 2 S-Adenosyl-L-homocysteine + Precorrin 2 (R03194, EC 2.1.1.107). Catalysed by uroporphyrinogen III methyltransferase / synthase: cobA.
Step 7: Precorrin 2 => Sirohydrochlorin. Precorrin 2 + NAD+ <=> Sirohydrochlorin + NADH + H+ (R03947, EC 1.3.1.76). Catalysed by precorrin-2 dehydrogenase: QPK24_19245.
Step 8: Sirohydrochlorin => Siroheme. Reaction R02864. No gene is listed for this step.

Further reactions
Cob(I)yrinate a,c diamide => Adenosyl cobyrinate a,c diamide. Cob(I)yrinate a,c diamide + ATP <=> Adenosyl cobyrinate a,c diamide + Triphosphate (R05220, EC 2.5.1.17). Catalysed by cob(I)alamin adenosyltransferase: QPK24_07215.
Uroporphyrinogen I => Coproporphyrinogen I. Uroporphyrinogen I <=> Coproporphyrinogen I + 4 CO2 (R04972, EC 4.1.1.37). Catalysed by uroporphyrinogen decarboxylase: hemE.
Bilirubin beta-diglucuronide => D-Urobilinogen. Bilirubin beta-diglucuronide + 2 H2O + 3 Reduced acceptor <=> D-Urobilinogen + 2 D-Glucuronate + 3 Acceptor (R04979, EC 3.2.1.31). Catalysed by beta-glucuronidase: QPK24_12100.
Heme => Heme O. Heme + H2O + trans,trans-Farnesyl diphosphate <=> Heme O + Diphosphate (R07411, EC 2.5.1.141). Catalysed by heme o synthase: cyoE (QPK24_20055).
Heme O => Heme A. Heme O + H2O + 2 Acceptor <=> Heme A + 2 Reduced acceptor (R07412, EC 1.17.99.9). Catalysed by heme a synthase: QPK24_19965.
Heme => 5-Oxo-delta-bilirubin + Fe2+. Heme + 5 Reduced acceptor + 4 Oxygen <=> 5-Oxo-delta-bilirubin + Fe2+ + Formaldehyde + 5 Acceptor + 4 H2O (R10468, EC 1.14.99.48). Catalysed by heme oxygenase (staphylobilin-producing): QPK24_14725.
Heme => Biliverdin-IX-delta + Fe2+. Heme + 3 Reduced acceptor + 3 Oxygen <=> Biliverdin-IX-delta + CO + Fe2+ + 3 Acceptor + 3 H2O (R11816, EC 1.14.99.58). Catalysed by heme oxygenase (biliverdin-IX-beta and delta-forming): QPK24_03635.
Heme => Biliverdin-IX-beta + Fe2+. Heme + 3 Reduced acceptor + 3 Oxygen <=> Biliverdin-IX-beta + CO + Fe2+ + 3 Acceptor + 3 H2O (R11817, EC 1.14.99.58). Catalysed by heme oxygenase (biliverdin-IX-beta and delta-forming): QPK24_03635.
Cob(I)alamin => Cobamide coenzyme. ATP + Cob(I)alamin <=> Triphosphate + Cobamide coenzyme (R01492, EC 2.5.1.17). Catalysed by cob(I)alamin adenosyltransferase: QPK24_07215.
L-Threonine O-3-phosphate => D-1-Aminopropan-2-ol O-phosphate. L-Threonine O-3-phosphate <=> D-1-Aminopropan-2-ol O-phosphate + CO2 (R06530, EC 4.1.1.81). Catalysed by threonine-phosphate decarboxylase: cobD (QPK24_05685).
Cobinamide => Adenosyl cobinamide. ATP + Cobinamide <=> Triphosphate + Adenosyl cobinamide (R07268, EC 2.5.1.17). Catalysed by cob(I)alamin adenosyltransferase: QPK24_07215.

Modules complete in this genome
Heme biosynthesis, bacteria, glutamyl-tRNA => coproporphyrin III => heme (M00926)
